(R)-pantothenate biosynthesis in Chryseobacterium shigense

Class: Cofactor biosynthesis. Proteins placed by automatic annotation (unreviewed entries).

Sub-pathway: (R)-pantoate from 3-methyl-2-oxobutanoate
Step 1 of 2: 3-methyl-2-oxobutanoate hydroxymethyltransferase (EC 2.1.2.11). Genes: panB (SAMN05421639_105191, A0A1N7J754), panB (HNP36_002113, A0A841N3M2)
  (6R)-5,10-methylene-5,6,7,8-tetrahydrofolate + 3-methyl-2-oxobutanoate + H2O = 2-dehydropantoate + (6S)-5,6,7,8-tetrahydrofolate [RHEA:11824]
Step 2 of 2: 2-dehydropantoate 2-reductase (EC 1.1.1.169). Genes: SAMN05421639_10948 (A0A1N7KBF3)
  (R)-pantoate + NADP(+) = 2-dehydropantoate + NADPH + H(+) [RHEA:16233]

Sub-pathway: beta-alanine from L-aspartate
Step 1 of 1: aspartate 1-decarboxylase (EC 4.1.1.11). Genes: panD (SAMN05421639_104233, A0A1N7IMG4), panD (HNP36_003568, A0A841NK61)
  L-aspartate + H(+) = beta-alanine + CO2 [RHEA:19497]

Sub-pathway: (R)-pantothenate from (R)-pantoate and beta-alanine
Step 1 of 1: pantoate--beta-alanine ligase (AMP-forming) (EC 6.3.2.1). Genes: panC (SAMN05421639_106245, A0A1N7JGV0), panC (HNP36_003464, A0A841NJY4)
  (R)-pantoate + beta-alanine + ATP = (R)-pantothenate + AMP + diphosphate + H(+) [RHEA:10912]
